L-histidine biosynthesis in Stieleria maiorica

Class: Amino-acid biosynthesis. Proteins placed by automatic annotation (unreviewed entries).

Sub-pathway: L-histidine from 5-phospho-alpha-D-ribose 1-diphosphate
Step 1 of 9: ATP phosphoribosyltransferase (EC 2.4.2.17). Genes: hisG (Mal15_14820, A0A5B9M8G4)
  1-(5-phospho-beta-D-ribosyl)-ATP + diphosphate = 5-phospho-alpha-D-ribose 1-diphosphate + ATP [RHEA:18473]
Step 2 of 9: phosphoribosyl-ATP diphosphatase (EC 3.6.1.31). Genes: hisE (Mal15_14830, A0A5B9M9T0)
  1-(5-phospho-beta-D-ribosyl)-ATP + H2O = 1-(5-phospho-beta-D-ribosyl)-5'-AMP + diphosphate + H(+) [RHEA:22828]
Step 3 of 9: phosphoribosyl-AMP cyclohydrolase (EC 3.5.4.19); phosphoribosyl-ATP diphosphatase (EC 3.6.1.31). Genes: hisI (Mal15_48910, A0A5B9MME9)
  1-(5-phospho-beta-D-ribosyl)-5'-AMP + H2O = 1-(5-phospho-beta-D-ribosyl)-5-[(5-phospho-beta-D-ribosylamino)methylideneamino]imidazole-4-carboxamide [RHEA:20049]
  1-(5-phospho-beta-D-ribosyl)-ATP + H2O = 1-(5-phospho-beta-D-ribosyl)-5'-AMP + diphosphate + H(+) [RHEA:22828]
Step 4 of 9: 1-(5-phosphoribosyl)-5-[(5-phosphoribosylamino)methylideneamino]imidazole-4-carboxamide isomerase (EC 5.3.1.16). Genes: hisA (Mal15_35230, A0A5B9MED1)
  1-(5-phospho-beta-D-ribosyl)-5-[(5-phospho-beta-D-ribosylamino)methylideneamino]imidazole-4-carboxamide = 5-[(5-phospho-1-deoxy-D-ribulos-1-ylimino)methylamino]-1-(5-phospho-beta-D-ribosyl)imidazole-4-carboxamide [RHEA:15469]
Step 5 of 9: imidazole glycerol-phosphate synthase (EC 4.3.2.10). Genes: hisF (Mal15_41170, A0A5B9MFV9)
  5-[(5-phospho-1-deoxy-D-ribulos-1-ylimino)methylamino]-1-(5-phospho-beta-D-ribosyl)imidazole-4-carboxamide + L-glutamine = D-erythro-1-(imidazol-4-yl)glycerol 3-phosphate + 5-amino-1-(5-phospho-beta-D-ribosyl)imidazole-4-carboxamide + L-glutamate + H(+) [RHEA:24793]
Step 5 of 9: imidazole glycerol-phosphate synthase (EC 4.3.2.10); glutaminase (EC 3.5.1.2). Genes: hisH1 (Mal15_14840, A0A5B9MCU3)
  5-[(5-phospho-1-deoxy-D-ribulos-1-ylimino)methylamino]-1-(5-phospho-beta-D-ribosyl)imidazole-4-carboxamide + L-glutamine = D-erythro-1-(imidazol-4-yl)glycerol 3-phosphate + 5-amino-1-(5-phospho-beta-D-ribosyl)imidazole-4-carboxamide + L-glutamate + H(+) [RHEA:24793]
  L-glutamine + H2O = L-glutamate + NH4(+) [RHEA:15889]
Step 6 of 9: imidazoleglycerol-phosphate dehydratase (EC 4.2.1.19). Genes: hisB (Mal15_06940, A0A5B9M909)
  D-erythro-1-(imidazol-4-yl)glycerol 3-phosphate = 3-(imidazol-4-yl)-2-oxopropyl phosphate + H2O [RHEA:11040]
Step 7 of 9: histidinol-phosphate transaminase (EC 2.6.1.9). Genes: hisC (Mal15_06960, A0A5B9M679)
  L-histidinol phosphate + 2-oxoglutarate = 3-(imidazol-4-yl)-2-oxopropyl phosphate + L-glutamate [RHEA:23744]
Step 8 of 9: histidinol-phosphatase (EC 3.1.3.15). Genes: hisK (Mal15_17620, A0A5B9MB15)
  L-histidinol phosphate + H2O = L-histidinol + phosphate [RHEA:14465]
Step 9 of 9: histidinol dehydrogenase (EC 1.1.1.23). Genes: hisD (Mal15_06970, A0A5B9M7H5)
  L-histidinol + 2 NAD(+) + H2O = L-histidine + 2 NADH + 3 H(+) [RHEA:20641]
